Pyrimidine degradation in Acidibrevibacterium fodinaquatile G45-3

Genome GCF_003352165.1 (Alphaproteobacteria); 6 of 7 orthologous groups present.

- SsuD, Pyrimidine monooxygenase RutA (COG2141; EC 1.14.99.46): DEF76_RS05675 (WP_114911491.1, 380 aa), DEF76_RS07985 (WP_114911882.1, 334 aa), DEF76_RS10120 (WP_205215977.1, 415 aa)
- PncA, Ureidoacrylate amidohydrolase (COG1335; EC 3.5.1.110): DEF76_RS09045 (WP_240319186.1, 188 aa), DEF76_RS16910 (WP_114913291.1, 361 aa), DEF76_RS16945 (WP_114913296.1, 227 aa)
- RidA, Enamine deaminase RidA (COG0251; EC 3.5.99.10): DEF76_RS08510 (WP_114913759.1, 116 aa), DEF76_RS10070 (WP_114912224.1, 386 aa), DEF76_RS13640 (WP_114912800.1, 134 aa), DEF76_RS16900 (WP_114913289.1, 138 aa), DEF76_RS17390 (WP_114913368.1, 160 aa)
- NfnB, Malonic semialdehyde reductase (COG0778; EC 1.1.1.298): DEF76_RS04225 (WP_114911260.1, 223 aa), DEF76_RS05950 (WP_114911537.1, 194 aa), DEF76_RS10405 (WP_114912277.1, 215 aa)
- YdfG, 3-hydroxy acid dehydrogenase (COG4221; 1.1.1.298;EC 1.1.1.381): DEF76_RS07080 (WP_114911730.1, 250 aa), DEF76_RS07135 (WP_114911741.1, 250 aa)
- RutF, NADH-flavin reductase (COG1853; EC 1.5.1.42): DEF76_RS08060 (WP_114911894.1, 211 aa), DEF76_RS14890 (WP_114912980.1, 175 aa)
Not found in this genome: UraA (COG2233)
